Organism: Oceanisphaera profunda. Proteins placed by automatic annotation (unreviewed entries).

Sub-pathway: sulfite from sulfate
Step 1 of 3: sulfate adenylyltransferase (EC 2.7.7.4). Genes: cysD (CBP31_14685, A0A1Y0D959)
  sulfate + ATP + H(+) = adenosine 5'-phosphosulfate + diphosphate [RHEA:18133]
Step 1 of 3: sulfate adenylyltransferase (EC 2.7.7.4); adenylyl-sulfate kinase (EC 2.7.1.25). Genes: cysN (CBP31_14680, A0A1Y0D9C9)
  sulfate + ATP + H(+) = adenosine 5'-phosphosulfate + diphosphate [RHEA:18133]
  adenosine 5'-phosphosulfate + ATP = 3'-phosphoadenylyl sulfate + ADP + H(+) [RHEA:24152]
Step 3 of 3: phosphoadenylyl-sulfate reductase (thioredoxin) (EC 1.8.4.8). Genes: cysH (CBP31_05910, A0A1Y0D3Y6)
  [thioredoxin]-disulfide + sulfite + adenosine 3',5'-bisphosphate + 2 H(+) = [thioredoxin]-dithiol + 3'-phosphoadenylyl sulfate [RHEA:11724]

Sub-pathway: hydrogen sulfide from sulfite (NADPH route)
Step 1 of 1: assimilatory sulfite reductase (NADPH) (EC 1.8.1.2). Genes: CBP31_05920 (A0A1Y0D3V9), cysI (CBP31_05915, A0A1Y0D3W6)
  hydrogen sulfide + 3 NADP(+) + 3 H2O = sulfite + 3 NADPH + 4 H(+) [RHEA:13801]

Pathway: hydrogen sulfide biosynthesis (sulfur metabolism) in Oceanisphaera profunda.
